Methylglyoxal Metabolism in Paraburkholderia xenovorans LB400
Subsystem of EMBL GEMs Paraburkholderia xenovorans LB400, a genome-scale metabolic model of Paraburkholderia xenovorans LB400. It holds 5 reactions and 7 genes.
The model file names no subsystems; reactions are grouped by the subsystem or pathway that their identifiers have in BiGG, VMH, KEGG or MetaCyc, so a group may be only a fragment of its pathway.

1. Lacaldehyde reductase (R-propane-1,2-diol forming), EC 1.1.1.77
   H+ + D-Lactaldehyde + NADH <-> (R)-Propane-1,2-diol + NAD+  (cytosol)

2. Methylglyoxal synthase, EC 4.2.3.3
   Dihydroxyacetone phosphate -> Methylglyoxal + Phosphate  (cytosol)
   Genes: WP_011487459.1 (can also be spontaneous)

3. Aldose reductase (methylglyoxal), EC 1.1.1.-
   H+ + Methylglyoxal + NADPH -> Acetol + NADP+  (cytosol)
   Genes: WP_011486485.1 or WP_011487539.1 or WP_011489651.1

4. Lactoylglutathione lyase, EC 4.4.1.5
   Reduced glutathione + Methylglyoxal -> (R)-S-Lactoylglutathione  (cytosol)
   Genes: WP_007179314.1

5. Hydroxyacylglutathione hydrolase, EC 3.1.2.6
   H2O + (R)-S-Lactoylglutathione -> Reduced glutathione + H+ + D-Lactate  (cytosol)
   Genes: WP_011489257.1 or WP_011492571.1

Genes: WP_011486485.1, WP_011487539.1, WP_011489651.1, WP_011489257.1, WP_011492571.1, WP_007179314.1, WP_011487459.1